One subsystem of AGORA2 Staphylococcus succinus subsp succinus DSM 14617, a genome-scale metabolic model of Staphylococcus succinus subsp succinus DSM 14617, version 2.01: 3 reactions and 2 genes.

reaction | equation | compartment | EC | gene rule | PMID
6, 7-Dihydropteridine Reductase | 6,7-dihydrobiopterin + H+ + NADH → NAD+ + 5,6,7,8-tetrahydrobiopterin | cytosol | 1.5.1.34 | AA913_RS01585 | -
GTP Cyclohydrolase I | GTP + H2O → 7,8-dihydroneopterin 3-triphosphate(4-) + Formate + H+ | cytosol | 3.5.4.16 | AA913_RS11160 | -
NADPH:6, 7-Dihydropteridine Oxidoreductase Ec:1.5.1.34 | 6,7-dihydrobiopterin + H+ + NADPH → NADP+ + 5,6,7,8-tetrahydrobiopterin | cytosol | - | AA913_RS01585 | -

Genes: AA913_RS01585, AA913_RS11160

Subsystem: Tetrahydrobiopterin metabolism